Organism: Beta vulgaris subsp. vulgaris
Source: MapMan bin assignment (MapMan store resource 534)

Genes assigned to this bin (1):
- bv1_007790_iasp

MapMan bin: RNA processing > organelle machinery > RNA modification > C-to-U RNA editing > PPR-type RNA editing factor activities > RNA editing factor (REME2/PGL1)
Identifier: 16.6.2.2.4.24
Parent bin: RNA processing > organelle machinery > RNA modification > C-to-U RNA editing > PPR-type RNA editing factor activities
